Pyridoxal phosphate biosynthesis in Pelistega ratti NLN63

Genome GCF_009833965.1 (Betaproteobacteria); 4 of 8 orthologous groups present.

- dxs, Deoxyxylulose-5-phosphate synthase (COG1154; EC 2.2.1.7): F9B76_RS00770 (WP_159992029.1, 631 aa)
  D-glyceraldehyde 3-phosphate + pyruvate + H(+) = 1-deoxy-D-xylulose 5-phosphate + CO2
- pdxA, 4-hydroxy-L-threonine phosphate dehydrogenase PdxA (COG1995; EC 1.1.1.262): F9B76_RS07940 (WP_159992160.1, 334 aa)
  4-(phosphooxy)-L-threonine + NAD(+) = 3-amino-2-oxopropyl phosphate + CO2 + NADH
- pdxJ, Pyridoxine 5'-phosphate synthase PdxJ (COG0854; EC 2.6.99.2): F9B76_RS01690 (WP_159990527.1, 237 aa)
  3-amino-2-oxopropyl phosphate + 1-deoxy-D-xylulose 5-phosphate = pyridoxine 5'-phosphate + phosphate + 2 H2O + H(+)
- pdxH, Pyridoxine/pyridoxamine 5'-phosphate oxidase (COG0259; EC 1.4.3.5): F9B76_RS07915 (WP_159991631.1, 210 aa)
  (1) pyridoxamine 5'-phosphate + O2 + H2O = pyridoxal 5'-phosphate + H2O2 + NH4(+). (2) pyridoxine 5'-phosphate + O2 = pyridoxal 5'-phosphate + H2O2
Not found in this genome: PdxB (COG1052), pdxK (COG2240), SNZ1 (COG0214), SNZ2 (COG0311)
